One subsystem of AGORA2 Bacillus paralicheniformis ATCC 9945a, a genome-scale metabolic model of Bacillus paralicheniformis ATCC 9945a, version 2.01: 18 reactions and 4 genes.

1. Hydrolysis of L-alanyl-L-aspartate, EC 3.4.11.23
   L-alanyl-L-aspartate + Water ⇌ L-alanine + L-aspartate  (cytosol)
   Genes: (BALI_RS04395 or BALI_RS00770) or BALI_RS16985 or BALI_RS13165

2. Hydrolysis of L-alanyl-L-glutamine, EC 3.4.11.23
   L-alanyl-L-glutamine + Water ⇌ L-alanine + L-glutamine  (cytosol)
   Genes: (BALI_RS00770 or BALI_RS04395) or BALI_RS16985 or BALI_RS13165

3. Hydrolysis of L-alanyl-L-glutamate, EC 3.4.11.23
   L-alanyl-L-glutamate + Water ⇌ L-alanine + L-glutamate  (cytosol)
   Genes: (BALI_RS04395 or BALI_RS00770) or BALI_RS16985 or BALI_RS13165

4. Hydrolysis of L-alanylglycine, EC 3.4.11.23
   L-alanylglycine + Water ⇌ L-alanine + Glycine  (cytosol)
   Genes: (BALI_RS04395 or BALI_RS00770) or BALI_RS16985 or BALI_RS13165

5. Hydrolysis of L-alanyl-L-histidine, EC 3.4.11.23
   L-alanyl-L-histidine + Water ⇌ L-alanine + L-histidine  (cytosol)
   Genes: (BALI_RS04395 or BALI_RS00770) or BALI_RS16985 or BALI_RS13165

6. Hydrolysis of L-alanyl-L-leucine, EC 3.4.11.23
   L-alanyl-L-leucine + Water ⇌ L-alanine + L-leucine  (cytosol)
   Genes: (BALI_RS00770 or BALI_RS04395) or BALI_RS16985 or BALI_RS13165

7. Hydrolysis of L-alanyl-L-threonine, EC 3.4.11.23
   L-alanyl-L-threonine + Water ⇌ L-alanine + L-threonine  (cytosol)
   Genes: (BALI_RS00770 or BALI_RS04395) or BALI_RS16985 or BALI_RS13165

8. Hydrolysis of L-methionyl-L-alanine, EC 3.4.11.23
   Water + L-methionyl-L-alanine ⇌ L-alanine + L-methionine  (cytosol)
   Genes: (BALI_RS04395 or BALI_RS00770) or BALI_RS16985 or BALI_RS13165

9. Hydrolysis of Glycyl-L-methionine, EC 3.4.11.23
   Glycyl-L-methionine + Water ⇌ Glycine + L-methionine  (cytosol)
   Genes: (BALI_RS00770 or BALI_RS04395) or BALI_RS16985 or BALI_RS13165

10. Hydrolysis of Glycyl-L-asparagine, EC 3.4.11.23
   Glycyl-L-asparagine + Water ⇌ L-asparagine + Glycine  (cytosol)
   Genes: (BALI_RS04395 or BALI_RS00770) or BALI_RS16985 or BALI_RS13165

11. Hydrolysis of Glycyl-L-aspartate, EC 3.4.11.23
   Glycyl-L-aspartate + Water ⇌ L-aspartate + Glycine  (cytosol)
   Genes: (BALI_RS04395 or BALI_RS00770) or BALI_RS16985 or BALI_RS13165

12. Hydrolysis of Glycyl-L-glutamine, EC 3.4.11.23
   Glycyl-L-glutamine + Water ⇌ L-glutamine + Glycine  (cytosol)
   Genes: (BALI_RS04395 or BALI_RS00770) or BALI_RS16985 or BALI_RS13165

13. Hydrolysis of Glycyl-L-glutamate, EC 3.4.11.23
   Glycyl-L-glutamate + Water ⇌ L-glutamate + Glycine  (cytosol)
   Genes: (BALI_RS00770 or BALI_RS04395) or BALI_RS16985 or BALI_RS13165

14. Hydrolysis of Glycylleucine, EC 3.4.11.2
   Glycylleucine + Water ⇌ Glycine + L-leucine  (cytosol)
   Genes: (BALI_RS04395 or BALI_RS00770) or BALI_RS16985 or BALI_RS13165

15. Hydrolysis of Glycylphenylalanine, EC 3.4.11.2
   Glycylphenylalanine + Water ⇌ Glycine + L-phenylalanine  (cytosol)
   Genes: (BALI_RS04395 or BALI_RS00770) or BALI_RS16985 or BALI_RS13165

16. Hydrolysis of Prolylglycine, EC 3.4.13.18
   Glycylproline + Water ⇌ Glycine + L-proline  (cytosol)
   Genes: (BALI_RS04395 or BALI_RS00770) or BALI_RS16985 or BALI_RS13165

17. Hydrolysis of Glycyl-L-tyrosine, EC 3.4.11.23
   Glycyl-L-tyrosine + Water ⇌ Glycine + L-tyrosine  (cytosol)
   Genes: (BALI_RS00770 or BALI_RS04395) or BALI_RS16985 or BALI_RS13165

18. Gly-Cys aminopeptidase
   Gly-Cys + Water → L-cysteine + Glycine  (cytosol)
   Genes: (BALI_RS00770 or BALI_RS04395) or BALI_RS16985 or BALI_RS13165

Genes: BALI_RS04395, BALI_RS00770, BALI_RS16985, BALI_RS13165

Subsystem: Peptide metabolism